DTTP biosynthesis in Nitratireductor indicus C115

Class: Pyrimidine metabolism. Proteins placed by automatic annotation (unreviewed entries).

Member: thymidylate synthase (EC 2.1.1.45). Genes: thyA (NA8A_05008, K2N7A8)
  dUMP + (6R)-5,10-methylene-5,6,7,8-tetrahydrofolate = 7,8-dihydrofolate + dTMP [RHEA:12104]
